Pyrimidine salvage in Candidatus Cloacimonas acidaminovorans Evry

Genome GCF_000146065.2 (Other_Bacteria); 7 of 11 orthologous groups present.

- Cdd, Cytidine deaminase (COG0295; EC 3.5.4.5): CLOAM_RS07130 (WP_015425222.1, 133 aa)
- SsnA, Cytosine deaminase (COG0402; EC 3.5.4.1): CLOAM_RS02085 (WP_015424200.1, 404 aa), CLOAM_RS03395 (WP_015424457.1, 442 aa), CLOAM_RS06990 (WP_015425191.1, 403 aa), CLOAM_RS08375 (WP_015425469.1, 439 aa)
- PyrR, Uracil phosphoribosyltransferase (COG2065; EC 2.4.2.9): CLOAM_RS08095 (WP_015425413.1, 178 aa)
- Udk, Uridine kinase (COG0572; EC 2.7.1.48): CLOAM_RS03915 (WP_015424559.1, 211 aa), CLOAM_RS06165 (WP_015425017.1, 553 aa)
- DeoA, Thymidine phosphorylase (COG0213; EC 2.4.2.4): CLOAM_RS07720 (WP_015425339.1, 439 aa)
- NrdA, Ribonucleotide reductase alpha subunit (COG0209; EC 1.17.4.1): CLOAM_RS04320 (WP_044278922.1, 751 aa)
- Tdk, Thymidine kinase (COG1435; EC 2.7.1.21): CLOAM_RS01910 (WP_015424166.1, 187 aa)
Not found in this genome: Upp (COG0035), NrdB (COG0208), Udp (COG2820), URH1 (COG1957)
